Oxysterols derived from cholesterol (part 2 of 2)
Canis familiaris pathway, WikiPathways WP4545
This pathway was inferred from Homo sapiens pathway WP4545.gpml (WP4545_r126485) with a 81.0% conversion rate.
Classified as: cerebrotendinous xanthomatosis; CD4-positive helper T cell; familial hypercholanemia pathway; cerebrotendinous xanthomatosis pathway; alpha-methylacyl-CoA racemase deficiency; classic metabolic pathway; Niemann-Pick disease type B; sterol regulatory element-binding protein signaling pathway; Niemann-Pick disease; congenital bile acid synthesis defect 6; Niemann-Pick disease type C1; D-bifunctional protein deficiency; cholesterol metabolic pathway; Niemann-Pick disease type A; congenital bile acid synthesis defect

- 3α,7α,12α−Trihydroxy-5β-cholestan -(25R)26-oic acid: AKA (25R)-3alpha,7alpha,12alpha-trihydroxy-5beta-cholestan-26-oic acid
- D8D7I: "ChEH is a dimer of 7-dehydrocholesterol reductase (DHCR7) and 3β-hydroxysteroid-Δ8-Δ7-isomerase (D8D7I)"
- D8D7I: also known as the emopamyl binding protein (EBP), which is the catalytic subunit [https://en.wikipedia.org/wiki/Cholesterol-5,6-oxide_hydrolase]
- Dendrogenin A: AKA Dendrogenin A
- BAAT: amino acid N-acyl transferase
- GPR183: AKA G protein-coupled receptor EBI2 (GPR183)
- AMACR: alpha-methylacyl-CoA racemase
- AMACR: broadly expressed [PMID:24309898, 25409824(mouse)]
- 5β-Cholestane- 3α,7α,12α,(25R)26- tetrol: aka (25R)-5beta-cholestane-3alpha,7alpha,12alpha,26-tetrol
- 7α,25-Dihydroxycholest -4-en-3-one: aka 7α,25-dihydroxycholest-4-en-3-one
- CYP3A12: Alternative protein to CH25H for hydroxylation
- ESR1: Expressed in vascular cells.
- 7α-Hydroxy-3-oxocholest -4-en-(25S)26-oyl-CoA: aka 7α-Hydroxy-3-oxocholest-4-en-(25S)26-oyl-CoA
- 24S-hydroxycholesterol: AKA 24S-hydroxycholesterol
- 24S-hydroxycholesterol: Can corss the Blood-Brain-Barrier (to remove cholesterol from brain tissue) [PMID:8790411; 9717719]
- 7α-Hydroxy-3-oxocholest-4-en -(25R)26-oyl-CoA: aka 7α-Hydroxy-3-oxocholest-4-en-(25R)26-oyl-CoA
- 7α,12α,(25R)26- Trihydroxy-5β- cholestan-3-one: aka 7α,12α,(25R)26-TriHydroxy-5β-cholestan-3-one
- LBP: L-bifunctional protein, aka MFP1, enoyl-CoA hydratase and 3-hydroxacyl CoA dehydrogenase EHHADH).
- 3β,7α-Dihydroxycholest -5-en-(25R)26-oic acid: Aka 3β,7α-dihydroxycholest-5-en-(25R)26-oic acid
- 7α,25-Dihydroxycholesterol: aka 7α,25-dihydroxycholesterol
- 7α,25-Dihydroxycholesterol: "the most potent EBI2 agonist 7α,25-dihydroxycholesterol (7α,25-diHC))" [PMID:31698146]
- RORC: AKA RAR-related orphan receptor gamma (RORγt); consists of 2 isoforms: RORγ and RORγt. This nuclear receptor is required for generating IL-17-producing CD4(+) Th17 T cells.
- RORC: "RORγt (also known as RORγ2) – produced from an mRNA identical to that of RORγ, except that the two 5'-most exons are replaced by an alternative exon, located downstream in the gene. This causes a different, shorter N-terminus." [https://en.wikipedia.org/wiki/RAR-related_orphan_receptor_gamma]
- 7α−Hydroxycholest -4-en-3-one: aka 7α-hydroxycholest-4-en-3-one
- ACOT: acyl-CoA thioesterase are a group of enzymes
- SLC27A2: very-long chain acyl-CoA synthetase
- SLC27A2: expressed mostly in liver and kidney, and present in ER and peroxisome [PMID:24309898, 25409824(mouse)]
- 5α,6α-Epoxycholesterol: AKA 5,6α-epoxycholesterol
- Cholestane-3β, 5α,6β-triol: AKA cholestane-3β,5α,6β-triol
- Cholestane-3β, 5α,6β-triol: "Biomarker for NPC1; elevated levels of cholestane-3β,5α,6β-triol in plasma from NPC1 patients." [PMID: 21048217].
- 7β-Hydroxycholesterol: AKA 7β-hydroxycholesterol (7β-HC)
- 7α-Hydroxycholesterol: AKA 7α-hydroxycholesterol (7α-HC)
- 25-Hydroxycholesterol: AKA 25-Hydroxycholesterol
- 25-Hydroxycholesterol: Produced by macrophages [PMID: 19805370, 19502589, 23273843], in vivo [PMID: 25104388].
- 7α,25-Dihydroxycholesterol: AKA 7α,25-Dihydroxycholesterol
- 7α,25-Dihydroxycholesterol: Involved in immune response (agonist of G-protein-coupled receptor EBI2 (AKA GPR183)) [PMID: 21796212, 21796211].
- (25R)26-Hydroxycholesterol: "AKA (25R)26-hydroxycholesterol; Named with systematic nomenclature, where hydroxylation at the terminal side chain of cholesterol is on C-26 leading to 26-hydroxycholesterol (26-HC) which may have 25R or 25S stereochemistry [26]. Unless stated otherwise 25R stereochemistry is assumed. In much of the literature (25R)26-HC is referred to 27-hydroxycholesterol (27-HC), presumably the 25R isomer." [PMID:22366074]
- (25R)26-Hydroxycholesterol: "26-HC, 25R-stereochemistry is assumed unless indicated otherwise, also called 27-hydroxycholesterol" [PMID:31698146]
- 7α,(25R)26-Dihydroxycholesterol: AKA 7α,26-dihydroxycholesterol; 7-alpha, (25R)26-diHC
- CYP7A1: cholesterol 7 alpha-hydroxylase, the rate-limiting enzyme in bile acid biosynthesis.
- CYP7A1: "the transcript of which is almost exclusively expressed in liver" [PMID:31698146]
- CH25H: AKA cholesterol 25-hydroxylase
- CYP46A1: Responsible for cholesterol homeostasis in brain [PMID:8790411]. Expressed mainly in Brain, however also small quantities in testis and ovary [PMID:24309898,25409824(mouse)].
- EPHX2: AKA cholesterol epoxide hydrolase (ChEH); EC: 3.3.2.11
- EPHX2: "ChEH is a dimer of 7-dehydrocholesterol reductase (DHCR7) and 3β-hydroxysteroid-Δ8-Δ7-isomerase (D8D7I)"
- IL17B: "IL-17 familiy is essential in host defense and may play key pathogenic roles in autoimmune diseases." [PMID: 25092323]
- IL17C: "IL-17 familiy is essential in host defense and may play key pathogenic roles in autoimmune diseases." [PMID: 25092323]
- IL17D: "IL-17 familiy is essential in host defense and may play key pathogenic roles in autoimmune diseases." [PMID: 25092323]
- IL-17E: "IL-17 familiy is essential in host defense and may play key pathogenic roles in autoimmune diseases." [PMID: 25092323]
- IL-17F (IL17F): "IL-17 familiy is essential in host defense and may play key pathogenic roles in autoimmune diseases." [PMID: 25092323]
- ESR2: Expressed in vascular cells.
- 7α−Hydroxycholest -4-en-3-one: "7α−HCO is a ligand to the pregnane X receptor (PXR), a member of the nuclear receptor superfamily" [PMID:31698146]
- 7α(25S)26-Dihydroxycholest -4-en-3-one: aka 7α,(25S)26-dihydroxycholest-4-en-3-one
- 7α,12α−Dihydroxy-5β-cholestan -3-one: aka 7alpha,12alpha-dihydroxy-5beta-cholestan-3-one
- 5β-Cholestane-3α,7α,12α−triol: aka 5beta-cholestane-3alpha,7alpha,12alpha-triol ; trihydroxycoprostane
- 3β-Hydroxycholest -5-en-(25R)-26-oic acid: "AKA (25R)-3beta-hydroxycholest-5-en-26-oic acid; 3β-HC-5-en-(25R)26-oic acid
- 3β-Hydroxycholest -5-en-(25R)-26-oic acid: "Pathway starting from this metabolite to 3β,7alpha-HCA is considered the acidic or alternative PW of bile acid biosynthesis" [PMID:31698146,12543708]
- 7α,(25R)26−Dihydroxycholest -4-en-3-one: aka (25R)-7alpha,26-dihydroxycholest-4-en-3-one
- 7α-Hydroxy-3- oxocholest-4-en- (25R)26-oic acid: aka 7-Hydroxy-3-oxocholest-4-en-(25R)26-oic acid
- 7α, 12α,(25R)26− Trihydroxycholest -4-en-3-one: aka 7alpha,12alpha,(25R)26-trihydroxycholest-4-en-3-one
- 7α,12α-Dihydroxy -3-oxocholest-4-en- (25R)26-oic acid: aka 7-alpha,12-alpha-diHydroxy-3-oxocholest-4-en-(25R)26-oic acid (not available in Wikidata)
- 7α,12α-Dihydroxy-3-oxo-5β- cholestan-(25R)26-oic acid: aka 7α,12α-diHydroxy-3-oxo-5β-cholestan-(25R)26-oic acid
- 7α,12α,25-Trihydroxycholest -4-en-3-one: aka 7α,12α,25-Trihydroxycholest-4-en-3-one
- 7α,25-Dihydroxycholest -4-en-3-one: aka 7α,25-Dihydroxycholest-4-en-3-one, 7a,25-diHCO.
- 7α,25-Dihydroxy-3-oxocholest -4-en-26-oic acid: aka 7a,25-Dihydroxy-3-oxocholest-4-en-26-oic acid; 7alpha,25-diH,3O-CA
- 7α,25-Dihydroxy-3-oxocholest -4-en-26-oic acid: Found in human plasma and cerebrospinal fluid (CSF) [PMID:29960034]; reduced levels found in Alzheimers disease.
- 7α,12α-Dihydroxy-3-oxochol-4-en-24-oic: aka 7a,12a-Dihydroxy-3-oxochol-4-en-24-oic acid
- 7α,12α,25-Trihydroxycholest -4-en-3,24-dione: aka 7α,12α,25-Trihydroxycholest-4-en-3,24-dione
- 7α,12α,24,25-Tetrahydroxycholest -4-en-3-one: aka 7α,12α,24,25-Tetrahydroxycholest-4-en-3-one
- 7α,24S-Dihydroxycholest -4-en-3-one: aka 7α,24S-Dihydroxycholest-4-en-3-one
- CYP39A1: Mostly expressed in liver, also in brain [PMID:24309898,25409824 (mouse)]
- 7α,24S-Dihydroxy-3-oxocholest -4-en-(25R)26-oic acid: aka 7α,24S-Dihydroxy-3-oxocholest-4-en-26-oic acid
- 7α,24S-Dihydroxy-3-oxocholest -4-en-(25R)26-oic acid: Identified in human plasma [PMID:29960034] and CSF [PMID:30578919,29960034]
- 7α,24S-Dihydroxycholesterol,: aka 7α,24S-Dihydroxycholesterol,
- 7α,24S-Dihydroxycholesterol,: Found in human plasma [PMID:31009661]
- AKR1C4: Reduction and oxidation (presumably by AKR1D1 and AKR1C4) may precede before or after 24-hydroxylation.
- 24S-Hydroxycholesterol: AKA (24S)-hydroxycholesterol
- 24S-Hydroxycholesterol: Can corss the Blood-Brain-Barrier (to remove cholesterol from brain tissue) [PMID:8790411; 9717719]
- 7α-Hydroxy-3-oxocholest -4-en-(25R)26-oic acid: aka 7-Hydroxy-3-oxocholest-4-en-(25R)26-oic acid
- ACOT2: "originally thought to be in peroxisome [PMID:10944470)], later found to be mitochondrial [PMID:16940157]" [https://www.uniprot.org/uniprot/P49753]
- ACOT4: "Compared to mouse peroxisomal succinyl-coenzyme A thioesterase/ACOT4, the human enzyme has a broad substrate specificity overlapping the activity of three mouse acyl-coenzyme A thioesterases, providing an explanation for the unexpectedly low number of acyl-coenzyme A thioesterase genes in the human genome [PMID:16940157]" [https://www.uniprot.org/uniprot/Q8N9L9]
- ACOT7L: "Could be the product of a pseudogene. The peptide used to produce antibodies against ACOT7L matches at 85% with ACOT7 and the antibodies may not be specific to ACOT7L." [https://www.uniprot.org/uniprot/Q6ZUV0]
Literature for components:
- ZBTB45: PMID 24309898
- DHCR7: PMID 20615952
- HSD3B7: PMID 31698146
- D8D7I: PMID 20615952
- Dendrogenin A: PMID 23673625
- AMACR: PMID 24309898
- CYP3A12: PMID 31698146, 21576599
- 3β,7α-Dihydroxycholest -5-en-(25R)26-oic acid: PMID 31698146
- 7α,25-Dihydroxycholesterol: PMID 30471425
- RORC: PMID 10602018
- 7α−Hydroxycholest -4-en-3-one: PMID 31698146
- SLC27A2: PMID 24309898
- 25-Hydroxycholesterol: PMID 19805370, 19502589, 25104388, 23273843
- 7α,25-Dihydroxycholesterol: PMID 21796212, 21796211
- (25R)26-Hydroxycholesterol: PMID 31698146, 22366074
- CYP27A1: PMID 9660774, 12077124, 31698146
- CYP27A1: PMID 9660774, 12077124
- CYP7A1: PMID 31698146
- CYP7B1: PMID 31698146
- CH25H: PMID 31698146
- CYP46A1: PMID 24309898
- EPHX2: PMID 23673625
- 3β-Hydroxycholest -5-en-(25R)-26-oic acid: PMID 31698146, 12543708
- 7α,(25R)26−Dihydroxycholest -4-en-3-one: PMID 31698146
- 7α-Hydroxy-3- oxocholest-4-en- (25R)26-oic acid: PMID 31698146
- 7α, 12α,(25R)26− Trihydroxycholest -4-en-3-one: PMID 31698146
- 7α,12α-Dihydroxy -3-oxocholest-4-en- (25R)26-oic acid: PMID 31698146
- 7α,25-Dihydroxy-3-oxocholest -4-en-26-oic acid: PMID 29960034
- CYP39A1: PMID 24309898
- 7α,24S-Dihydroxy-3-oxocholest -4-en-(25R)26-oic acid: PMID 30578919, 29960034
- 7α,24S-Dihydroxycholesterol,: PMID 31009661
- 7α-Hydroxy-3-oxocholest -4-en-(25R)26-oic acid: PMID 31698146
- ACOT2: PMID 10944470, 16940157
- ACOT4: PMID 16940157
References:
- Jelinek DF et al. (1990) Cloning and regulation of cholesterol 7 alpha-hydroxylase, the rate-limiting enzyme in bile acid biosynthesis. J Biol Chem. PMID 2335522
- Yantsevich AV et al. (2014) Human steroid and oxysterol 7α-hydroxylase CYP7B1: substrate specificity, azole binding and misfolding of clinically relevant mutants. FEBS J. PMID 24491228
- Lehmann JM et al. (1997) Activation of the nuclear receptor LXR by oxysterols defines a new hormone response pathway. J Biol Chem. PMID 9013544
- Jones JM et al. (2000) Identification of PTE2, a human peroxisomal long-chain acyl-CoA thioesterase. Biochem Biophys Res Commun. PMID 10944470
- Blanc M et al. (2013) The transcription factor STAT-1 couples macrophage synthesis of 25-hydroxycholesterol to the interferon antiviral response. Immunity. PMID 23273843
- Liu C et al. (2011) Oxysterols direct B-cell migration through EBI2. Nature. PMID 21796211
- Hunt MC et al. . PMID 11673457
- Reboldi A et al. . PMID 25104388
- Björkhem I (2013) Cerebrotendinous xanthomatosis. Curr Opin Lipidol. PMID 23759795
- Mast N et al. (2003) Broad substrate specificity of human cytochrome P450 46A1 which initiates cholesterol degradation in the brain. Biochemistry. PMID 14640697
- Honda A et al. (2011) Cholesterol 25-hydroxylation activity of CYP3A. J Lipid Res. PMID 21576599
- Vaz FM et al. (2017) Bile acid analysis in human disorders of bile acid biosynthesis. Mol Aspects Med. PMID 28322867
- Setchell KD et al. (2013) Genetic defects in bile acid conjugation cause fat-soluble vitamin deficiency. Gastroenterology. PMID 23415802
- Hannedouche S et al. (2011) Oxysterols direct immune cell migration via EBI2. Nature. PMID 21796212
- Porter FD et al. (2010) Cholesterol oxidation products are sensitive and specific blood-based biomarkers for Niemann-Pick C1 disease. Sci Transl Med. PMID 21048217
- Ferdinandusse S et al. (2000) Mutations in the gene encoding peroxisomal alpha-methylacyl-CoA racemase cause adult-onset sensory motor neuropathy. Nat Genet. PMID 10655068
- Cheng JB et al. (2003) Molecular genetics of 3beta-hydroxy-Delta5-C27-steroid oxidoreductase deficiency in 16 patients with loss of bile acid synthesis and liver disease. J Clin Endocrinol Metab. PMID 12679481
- Fagerberg L et al. (2014) Analysis of the human tissue-specific expression by genome-wide integration of transcriptomics and antibody-based proteomics. Mol Cell Proteomics. PMID 24309898
- Rosen H et al. (1998) Markedly reduced bile acid synthesis but maintained levels of cholesterol and vitamin D metabolites in mice with disrupted sterol 27-hydroxylase gene. J Biol Chem. PMID 9614081
- Russell DW (2003) The enzymes, regulation, and genetics of bile acid synthesis. Annu Rev Biochem. PMID 12543708
- Bodin K et al. (2002) Metabolism of 4 beta -hydroxycholesterol in humans. J Biol Chem. PMID 12077124
- Umetani M et al. (2007) 27-Hydroxycholesterol is an endogenous SERM that inhibits the cardiovascular effects of estrogen. Nat Med. PMID 17873880
- Griffiths WJ et al. (2020) Oxysterols as lipid mediators: Their biosynthetic genes, enzymes and metabolites. Prostaglandins Other Lipid Mediat. PMID 31698146
- Abdel-Khalik J et al. (2018) Identification of 7α,24-dihydroxy-3-oxocholest-4-en-26-oic and 7α,25-dihydroxy-3-oxocholest-4-en-26-oic acids in human cerebrospinal fluid and plasma. Biochimie. PMID 29960034
- Clayton PT (2011) Disorders of bile acid synthesis. J Inherit Metab Dis. PMID 21229319
- Fakheri RJ et al. (2012) 27-Hydroxycholesterol, does it exist? On the nomenclature and stereochemistry of 26-hydroxylated sterols. Steroids. PMID 22366074
- Hunt MC et al. (2012) The emerging role of acyl-CoA thioesterases and acyltransferases in regulating peroxisomal lipid metabolism. Biochim Biophys Acta. PMID 22465940
- Lütjohann D et al. (1996) Cholesterol homeostasis in human brain: evidence for an age-dependent flux of 24S-hydroxycholesterol from the brain intothe circulation. Proc Natl Acad Sci U S A. PMID 8790411
- Soroosh P et al. (2014) Oxysterols are agonist ligands of RORγt and drive Th17 cell differentiation. Proc Natl Acad Sci U S A. PMID 25092323
- Diczfalusy U et al. (2009) Marked upregulation of cholesterol 25-hydroxylase expression by lipopolysaccharide. J Lipid Res. PMID 19502589
- Björkhem I et al. (1998) Cholesterol homeostasis in human brain: turnover of 24S-hydroxycholesterol and evidence for a cerebral origin of most of this oxysterol in the circulation. J Lipid Res. PMID 9717719
- Griffiths WJ et al. (2019) Additional pathways of sterol metabolism: Evidence from analysis of Cyp27a1-/- mouse brain and plasma. Biochim Biophys Acta Mol Cell Biol Lipids. PMID 30471425
- Ferdinandusse S et al. (2006) Mutational spectrum of D-bifunctional protein deficiency and structure-based genotype-phenotype analysis. Am J Hum Genet. PMID 16385454
- Nelson ER et al. (2013) 27-Hydroxycholesterol links hypercholesterolemia and breast cancer pathophysiology. Science. PMID 24288332
- Radhakrishnan A et al. (2007) Sterol-regulated transport of SREBPs from endoplasmic reticulum to Golgi: oxysterols block transport by binding to Insig. Proc Natl Acad Sci U S A. PMID 17428920
- Noshiro M et al. (1990) Molecular cloning and sequence analysis of cDNA encoding human cholesterol 7 alpha-hydroxylase. FEBS Lett. PMID 2384150
- Ogundare M et al. (2010) Cerebrospinal fluid steroidomics: are bioactive bile acids present in brain? J Biol Chem. PMID 19996111
- Dussault I et al. (2003) Identification of an endogenous ligand that activates pregnane X receptor-mediated sterol clearance. Proc Natl Acad Sci U S A. PMID 12569201
- DuSell CD et al. (2008) 27-hydroxycholesterol is an endogenous selective estrogen receptor modulator. Mol Endocrinol. PMID 17872378
- de Medina P et al. (2010) Identification and pharmacological characterization of cholesterol-5,6-epoxide hydrolase as a target for tamoxifen and AEBS ligands. Proc Natl Acad Sci U S A. PMID 20615952
- Pikuleva IA et al. (1998) Activities of recombinant human cytochrome P450c27 (CYP27) which produce intermediates of alternative bile acid biosynthetic pathways. J Biol Chem. PMID 9660774
- Griffiths WJ et al. (2016) Current trends in oxysterol research. Biochem Soc Trans. PMID 27068984
- Toll A et al. (1994) 7 alpha hydroxylation of 25-hydroxycholesterol in liver microsomes. Evidence that the enzyme involved is different from cholesterol 7 alpha-hydroxylase. Eur J Biochem. PMID 7925343
- Wu Z et al. (1999) Structure and functions of human oxysterol 7alpha-hydroxylase cDNAs and gene CYP7B1. J Lipid Res. PMID 10588945
- Hunt MC et al. (2006) Analysis of the mouse and human acyl-CoA thioesterase (ACOT) gene clusters shows that convergent, functional evolution results in a reduced number of human peroxisomal ACOTs. FASEB J. PMID 16940157
- Norlin M et al. (2000) 24-hydroxycholesterol is a substrate for hepatic cholesterol 7alpha-hydroxylase (CYP7A). J Lipid Res. PMID 11013305
- de Medina P et al. (2013) Dendrogenin A arises from cholesterol and histamine metabolism and shows cell differentiation and anti-tumour properties. Nat Commun. PMID 23673625
- Shackleton CH (2012) Role of a disordered steroid metabolome in the elucidation of sterol and steroid biosynthesis. Lipids. PMID 21874273
- Song C et al. (2000) Cholestenoic acid is a naturally occurring ligand for liver X receptor alpha. Endocrinology. PMID 11089551
- Li-Hawkins J et al. (2000) Expression cloning of an oxysterol 7alpha-hydroxylase selective for 24-hydroxycholesterol. J Biol Chem. PMID 10748047
- Bauman DR et al. (2009) 25-Hydroxycholesterol secreted by macrophages in response to Toll-like receptor activation suppresses immunoglobulin A production. Proc Natl Acad Sci U S A. PMID 19805370
- Mast N et al. (2008) Crystal structures of substrate-bound and substrate-free cytochrome P450 46A1, the principal cholesterol hydroxylase in the brain. Proc Natl Acad Sci U S A. PMID 18621681
- Lund EG et al. (1998) cDNA cloning of mouse and human cholesterol 25-hydroxylases, polytopic membrane proteins that synthesize a potent oxysterol regulator of lipid metabolism. J Biol Chem. PMID 9852097
- Klinke G et al. (2015) LC-MS/MS based assay and reference intervals in children and adolescents for oxysterols elevated in Niemann-Pick diseases. Clin Biochem. PMID 25819840
- Lund EG et al. (1999) cDNA cloning of cholesterol 24-hydroxylase, a mediator of cholesterol homeostasis in the brain. Proc Natl Acad Sci U S A. PMID 10377398
- Ferdinandusse S et al. (2006) Mutations in the gene encoding peroxisomal sterol carrier protein X (SCPx) cause leukencephalopathy with dystonia and motor neuropathy. Am J Hum Genet. PMID 16685654
- Griffiths WJ et al. (2019) Concentrations of bile acid precursors in cerebrospinal fluid of Alzheimer's disease patients. Free Radic Biol Med. PMID 30578919
- He S et al. (2017) 27-Hydroxycholesterol, an endogenous selective estrogen receptor modulator. Maturitas. PMID 28923174
- Autio KJ et al. (2014) Role of AMACR (α-methylacyl-CoA racemase) and MFE-1 (peroxisomal multifunctional enzyme-1) in bile acid synthesis in mice. Biochem J. PMID 24735479
- Vilarinho S et al. (2016) ACOX2 deficiency: A disorder of bile acid synthesis with transaminase elevation, liver fibrosis, ataxia, and cognitive impairment. Proc Natl Acad Sci U S A. PMID 27647924
- Theofilopoulos S et al. (2014) Cholestenoic acids regulate motor neuron survival via liver X receptors. J Clin Invest. PMID 25271621
- Griffiths WJ et al. (2019) Metabolism of Non-Enzymatically Derived Oxysterols: Clues from sterol metabolic disorders. Free Radic Biol Med. PMID 31009661
- Villey I et al. (1999) RORgammaT, a thymus-specific isoform of the orphan nuclear receptor RORgamma / TOR, is up-regulated by signaling through the pre-T cell receptor and binds to the TEA promoter. Eur J Immunol. PMID 10602018